Cops8
Organism: Rattus norvegicus (translated from human by orthology)
Identifier: Q6P4Z9
Protein name: COP9 signalosome complex subunit 8

Regulation collected from pathway and interaction resources:
A0A0G2JSI8 regulates transcription of Cops8 [HTRIdb; PMID 20610535]
Binding partners, no direction known: Cops2 [HINT, HPRD; PMID 25043011, 31444342, 33961781, 11285227, 11337588]; Cops3 [HINT, HPRD, HuRI, InnateDB, IntAct; PMID 12615944, 19141280, 20399188, 25043011, 27029275, 31444342, 32034103, 33961781, 38332366, 11285227, 11337588, 9535219, 32296183]; Cops5 [HINT, HPRD; PMID 19615732, 20399188, 25043011, 27029275, 31444342, 33961781, 38332366, 11285227, 11337588]; Cops6 [HINT, HPRD; PMID 19615732, 25043011, 27029275, 31444342, 32034103, 33961781, 38332366, 11285227, 11337588]; Cops7a [HINT, HPRD, Lit-BM-17; PMID 10903862, 25043011, 26496610, 27029275, 33961781, 11285227, 11337588, 17403899, 23213463, 27833851, 9707402]; Cops8 [HINT, HPRD; PMID 12615944, 25043011, 27029275]; Gfer [IntAct, SPIKE; PMID 15304329]; Gps1 [BioGRID, HINT, HPRD, InnateDB; PMID 12324474, 19141280, 20399188, 24421388, 25043011, 27029275, 31444342, 32034103, 33961781, 11285227, 11337588, 19444310]